Transferases: transferring alkyl or aryl groups, other than methyl groups (EC 2.5) in the metabolic network rhea_METKA of Methanopyrus kandleri (strain AV19 / DSM 6324 / JCM 9639 / NBRC 100938)

- hydroxymethylbilane synthase: hydroxymethylbilane + 4 NH4(+) <=> 4 porphobilinogen + H2O [generic compartment 1]. Genes: hemC. EC 2.5.1.61
- 3-phosphoshikimate 1-carboxyvinyltransferase: 3-phosphoshikimate + phosphoenolpyruvate <=> 5-O-(1-carboxyvinyl)-3-phosphoshikimate + phosphate [generic compartment 1]. Genes: aroA. EC 2.5.1.19
- geranylgeranylglycerol-phosphate geranylgeranyltransferase: diphosphate + 2,3-bis-O-(geranylgeranyl)-sn-glycerol 1-phosphate <=> sn-3-O-(geranylgeranyl)glycerol 1-phosphate + (2E,6E,10E)-geranylgeranyl diphosphate [generic compartment 1]. Genes: MK_RS05050. EC 2.5.1.42
- O-phospho-L-seryl-tRNA:Cys-tRNA synthase: O-phospho-L-seryl-tRNA(Cys) + hydrogen sulfide <=> L-Cysteinyl-tRNA(Cys) + phosphate [generic compartment 1]. Genes: pscS. EC 2.5.1.73
- 6,7-dimethyl-8-ribityllumazine synthase: 6,7-dimethyl-8-(1-D-ribityl)lumazine + H(+) + phosphate + 2 H2O <=> 5-amino-6-(D-ribitylamino)uracil + (2S)-2-hydroxy-3-oxobutyl phosphate [generic compartment 1]. Genes: ribH. EC 2.5.1.78
- tritrans,polycis-undecaprenyl-diphosphate synthase [geranylgeranyl-diphosphate specific]: geranylgeranyl diphosphate + 7 isopentenyl diphosphate <=> 7 diphosphate + tri-trans,hepta-cis-undecaprenyl diphosphate [generic compartment 1]. Genes: uppS. EC 2.5.1.89
- deoxyhypusine synthase: [eIF5A protein]-L-lysine + spermidine <=> [eIF5A protein]-deoxyhypusine + propane-1,3-diamine [generic compartment 1]. Genes: MK_RS03925. EC 2.5.1.46
- rRNA small subunit aminocarboxypropyltransferase: an N(1)-methylpseudouridine in rRNA + S-adenosyl-L-methionine <=> N(1)-methyl-N(3)-[(3S)-3-amino-3-carboxypropyl]pseudouridine in rRNA + S-methyl-5'-thioadenosine [generic compartment 1]. Genes: MK_RS03415. EC 2.5.1.157
- phosphoglycerol geranylgeranyltransferase: diphosphate + sn-3-O-(geranylgeranyl)glycerol 1-phosphate <=> sn-glycerol 1-phosphate + (2E,6E,10E)-geranylgeranyl diphosphate [generic compartment 1]. Genes: MK_RS03435. EC 2.5.1.41
- quinolinate synthase: iminosuccinate + dihydroxyacetone phosphate <=> H(+) + quinolinate + phosphate + 2 H2O [generic compartment 1]. Genes: nadA. EC 2.5.1.72
- 5-amino-6-(D-ribitylamino)uracil--L-tyrosine 4-hydroxyphenyl transferase: 5'-deoxyadenosine + 5-amino-5-(4-hydroxybenzyl)-6-(D-ribitylimino)-5,6-dihydrouracil + 2-iminoacetate + H(+) + L-methionine <=> S-adenosyl-L-methionine + L-tyrosine + 5-amino-6-(D-ribitylamino)uracil [generic compartment 1]. Genes: cofH. EC 2.5.1.147
- methionine adenosyltransferase: diphosphate + S-adenosyl-L-methionine + phosphate <=> ATP + L-methionine + H2O [generic compartment 1]. Genes: MK_RS08050. EC 2.5.1.6
